Coenzyme F420 biosynthesis in Georgenia yuyongxinii

Class: Cofactor biosynthesis. Proteins placed by automatic annotation (unreviewed entries).

Member: phosphoenolpyruvate guanylyltransferase (EC 2.7.7.105). Genes: cofC (FJ693_13410, A0A552WPK0)
  phosphoenolpyruvate + GTP + H(+) = enolpyruvoyl-2-diphospho-5'-guanosine + diphosphate [RHEA:30519]
